Pyruvate fermentation to lactate in Ruthenibacterium lactatiformans

Class: Fermentation. Proteins placed by automatic annotation (unreviewed entries).

Sub-pathway: (S)-lactate from pyruvate
Step 1 of 1: L-lactate dehydrogenase (EC 1.1.1.27). Genes: ldh (TQ39_10775, A0A0D8IYC0)
  (S)-lactate + NAD(+) = pyruvate + NADH + H(+) [RHEA:23444]
